# Base excision repair - Candidatus Paraimprobicoccus trichonymphae
KEGG pathway ptrh03410
Organism: Candidatus Paraimprobicoccus trichonymphae (Prokaryotes > Bacteria > Clostridia > Paraimprobicoccus)
The steps and any description are KEGG's general ones. This genome's genes are matched to them by orthology.
Class: Genetic Information Processing > Replication and repair

[Genes]
RsTaC01_0732: DNA-3-methyladenine glycosylase 2 family protein [K03660; EC 3.2.2.-, 4.2.99.18]
RsTaC01_0807: endonuclease III [K10773; EC 3.2.2.-, 4.2.99.18]
RsTaC01_0050: uracil-DNA glycosylase [K21929; EC 3.2.2.27]
RsTaC01_0965: deoxyribonuclease IV [K01151; EC 3.1.21.2]
RsTaC01_0324: DNA polymerase I [K02335; EC 2.7.7.7]
RsTaC01_0595: single-stranded-DNA-specific exonuclease RecJ [K07462; EC 3.1.-.-]
RsTaC01_0976: NAD-dependent DNA ligase LigA [K01972; EC 6.5.1.2]
